Pathway: Mismatch repair - Brucella pseudintermedia
KEGG pathway bpsn03430
Organism: Brucella pseudintermedia (Prokaryotes > Bacteria > Alphaproteobacteria > Brucella)
Genes are placed on KEGG's reference pathway by orthology. The organism may not use every step.
Class: Genetic Information Processing > Replication and repair

DNA mismatch repair (MMR) is a highly conserved biological pathway that plays a key role in maintaining genomic stability. MMR corrects DNA mismatches generated during DNA replication, thereby preventing mutations from becoming permanent in dividing cells. MMR also suppresses homologous recombination and was recently shown to play a role in DNA damage signaling. Defects in MMR are associated with genome-wide instability, predisposition to certain types of cancer including HNPCC, resistance to certain chemotherapeutic agents, and abnormalities in meiosis and sterility in mammalian systems. The Escherichia coli MMR pathway has been extensively studied and is well characterized. In E. coli, the mismatch-activated MutS-MutL-ATP complex licenses MutH to incise the nearest unmethylated GATC sequence. UvrD and an exonuclease generate a gap. This gap is filled by pol III and DNA ligase. The GATC sites are then methylated by Dam. Several human MMR proteins have been identified based on their homology to E. coli MMR proteins. These include human homologs of MutS and MutL. Although E. coli MutS and MutL proteins are homodimers, human MutS and MutL homologs are heterodimers. The role of hemimethylated dGATC sites as a signal for strand discrimination is not conserved from E. coli to human. Human MMR is presumed to be nick-directed in vivo, and is thought to discriminate daughter and template strands using a strand-specific nick.

Genes:
* mutS (NIK97_10125): DNA mismatch repair protein MutS [K03555]
* mutL (NIK97_14745): DNA mismatch repair endonuclease MutL [K03572]
* NIK97_04770: UvrD-helicase domain-containing protein [K03657; EC 5.6.2.4]
* xseA (NIK97_15010): exodeoxyribonuclease VII large subunit [K03601; EC 3.1.11.6]
* NIK97_11640: exodeoxyribonuclease VII small subunit [K03602; EC 3.1.11.6]
* recJ (NIK97_04105): single-stranded-DNA-specific exonuclease RecJ [K07462; EC 3.1.-.-]
* ssb (NIK97_02690): single-stranded DNA-binding protein [K03111]
* dnaE (NIK97_01850): DNA polymerase III subunit alpha [K02337; EC 2.7.7.7]
* dnaN (NIK97_09390): DNA polymerase III subunit beta [K02338; EC 2.7.7.7]
* dnaN (NIK97_20640): DNA polymerase III subunit beta [K02338; EC 2.7.7.7]
* NIK97_09480: DNA polymerase III subunit gamma/tau [K02343; EC 2.7.7.7]
* holA (NIK97_08645): DNA polymerase III subunit delta [K02340; EC 2.7.7.7]
* NIK97_03295: DNA polymerase III subunit delta' [K02341; EC 2.7.7.7]
* NIK97_06585: 3'-5' exonuclease [K02342; EC 2.7.7.7]
* dnaQ (NIK97_08715): DNA polymerase III subunit epsilon [K02342; EC 2.7.7.7]
* NIK97_00945: DNA polymerase III subunit chi [K02339; EC 2.7.7.7]
* ligA (NIK97_04815): NAD-dependent DNA ligase LigA [K01972; EC 6.5.1.2]
